EMBL GEMs Desulfobacterium vacuolatum DSM 3385: Alanine and Aspartate Metabolism
Organism: Desulfobacterium vacuolatum DSM 3385
9 reactions and 13 genes.
The model file names no subsystems; reactions are grouped by the subsystem or pathway that their identifiers have in BiGG, VMH, KEGG or MetaCyc, so a group may be only a fragment of its pathway.

- L-Alanine ⇌ D-Alanine in the cytosol. Alanine racemase (EC 5.1.1.1), encoded by WP_084069752.1.
- D-Alanine + FAD + H2O → FADH2 + Ammonium + Pyruvate in the cytosol. D-Amino acid dehydrogenase (EC 1.4.99.1), encoded by WP_084071151.1.
- 2-Oxoglutarate + L-Alanine ⇌ L-Glutamate + Pyruvate in the cytosol. L-alanine transaminase (EC 2.6.1.2), encoded by WP_084069435.1 or WP_084070144.1.
- 2-Oxoglutarate + L-Aspartate ⇌ L-Glutamate + Oxaloacetate in the cytosol. Aspartate transaminase (EC 2.6.1.1), encoded by WP_084067009.1 or WP_084068237.1 or WP_084069297.1 or WP_084069905.1.
- 4-Phospho-L-aspartate + H+ + NADPH → L-Aspartate 4-semialdehyde + NADP+ + Phosphate in the cytosol. Aspartate semialdehyde dehydrogenase  irreversible (EC 1.2.1.11), encoded by WP_084071172.1.
- L-Asparagine + H2O → L-Aspartate + Ammonium in the periplasm. L-asparaginase (EC 3.5.1.38), encoded by WP_084070112.1.
- L-Asparagine + H2O → L-Aspartate + Ammonium in the cytosol. L-asparaginase (EC 3.5.1.38), encoded by WP_084070112.1.
- L-Aspartate + ATP + L-Glutamine + H2O → AMP + L-Asparagine + L-Glutamate + H+ + Diphosphate in the cytosol. Asparagine synthase (glutamine-hydrolysing) (EC 6.3.5.4), encoded by WP_084070043.1 or WP_084071049.1.
- L-Aspartate + H2O + O2 → Hydrogen peroxide + Ammonium + Oxaloacetate in the cytosol. L-aspartate oxidase (EC 1.4.3.2), encoded by WP_084067869.1.